3-deoxy-D-manno-octulosonate biosynthesis in Xenorhabdus japonica

Class: Carbohydrate biosynthesis. Proteins placed by automatic annotation (unreviewed entries).

Sub-pathway: 3-deoxy-D-manno-octulosonate from D-ribulose 5-phosphate
Step 2 of 3: 3-deoxy-8-phosphooctulonate synthase (EC 2.5.1.55). Genes: kdsA (SAMN05421579_12423, A0A1I5C5A2)
  D-arabinose 5-phosphate + phosphoenolpyruvate + H2O = 3-deoxy-alpha-D-manno-2-octulosonate-8-phosphate + phosphate [RHEA:14053]
Step 3 of 3: 3-deoxy-manno-octulosonate-8-phosphatase (EC 3.1.3.45). Genes: SAMN05421579_10750 (A0A1I4ZQP3)
  3-deoxy-alpha-D-manno-2-octulosonate-8-phosphate + H2O = 3-deoxy-alpha-D-manno-oct-2-ulosonate + phosphate [RHEA:11500]
